Pathway: Sulfur metabolism - Bubalus bubalis (water buffalo)
KEGG pathway bbub00920
Organism: Bubalus bubalis (water buffalo) (Eukaryotes > Animals > Mammals > Artiodactyla)
Derived from the reference map by orthology, which does not show that the pathway is active here.
Class: Metabolism > Energy metabolism

Sulfur is an essential element for life and the metabolism of organic sulfur compounds plays an important role in the global sulfur cycle. Sulfur occurs in various oxidation states ranging from +6 in sulfate to -2 in sulfide (H2S). Sulfate reduction can occur in both an energy consuming assimilatory pathway and an energy producing dissimilatory pathway. The assimilatory pathway, which is found in a wide range of organisms, produces reduced sulfur compounds for the biosynthesis of S-containing amino acids and does not lead to direct excretion of sulfide. In the dissimilatory pathway, which is restricted to obligatory anaerobic bacterial and archaeal lineages, sulfate (or sulfur) is the terminal electron acceptor of the respiratory chain producing large quantities of inorganic sulfide. Both pathways start from the activation of sulfate by reaction with ATP to form adenylyl sulfate (APS). In the assimilatory pathway APS is converted to 3'-phosphoadenylyl sulfate (PAPS) and then reduced to sulfite, and sulfite is further reduced to sulfide by the assimilatory sulfite reductase. In the dissimilatory pathway APS is directly reduced to sulfite, and sulfite is further reduced to sulfide by the dissimilatory sulfite reductase. The capacity for oxidation of sulfur is quite widespread among bacteria and archaea, comprising phototrophs and chemolithoautotrophs. The SOX (sulfur-oxidation) system is a well-known sulfur oxidation pathway and is found in both photosynthetic and non-photosynthetic sulfur-oxidizing bacteria. Green sulfur bacteria and purple sulfur bacteria carry out anoxygenic photosynthesis with reduced sulfur compounds such as sulfide and elemental sulfur, as well as thiosulfate (in some species with the SOX system), as the electron donor for photoautotrophic growth. In some chemolithoautotrophic sulfur oxidizers (such as Thiobacillus denitrificans), it has been suggested that dissimilatory sulfur reduction enzymes operate in the reverse direction, forming a sulfur oxidation pathway from sulfite to APS and then to sulfate.

[Reactions]
  Sulfate <=> Adenylyl sulfate. ATP + Sulfate <=> Diphosphate + Adenylyl sulfate (R00529, EC 2.7.7.4). Catalysed by 3'-phosphoadenosine 5'-phosphosulfate synthase: PAPSS2 (102404265), PAPSS1 (102413269).
  Adenylyl sulfate => 3'-Phosphoadenylyl sulfate. ATP + Adenylyl sulfate <=> ADP + 3'-Phosphoadenylyl sulfate (R00509, EC 2.7.1.25). Catalysed by 3'-phosphoadenosine 5'-phosphosulfate synthase: PAPSS2, PAPSS1.
  3'-Phosphoadenylyl sulfate => Adenylyl sulfate. 3'-Phosphoadenylyl sulfate + H2O <=> Adenylyl sulfate + Orthophosphate (R00508, EC 3.1.3.7). Catalysed by 3'(2'), 5'-bisphosphate nucleotidase: BPNT1 (102399329); Golgi-resident PAP phosphatase: BPNT2 (102413096).
  Sulfite => Sulfate. Sulfite + Oxygen + H2O <=> Sulfate + Hydrogen peroxide (R00533, EC 1.8.3.1). Catalysed by sulfite oxidase: SUOX (102397170).
  Hydrogen sulfide => S-Sulfanylglutathione. Hydrogen sulfide + Glutathione + Quinone <=> S-Sulfanylglutathione + Hydroquinone (R11929, EC 1.8.5.8). Catalysed by eukaryotic sulfide quinone oxidoreductase: SQOR (102390525).
  S-Sulfanylglutathione => Sulfite. S-Sulfanylglutathione + Oxygen + H2O <=> Glutathione + Sulfite (R08678, EC 1.13.11.18). Catalysed by sulfur dioxygenase: ETHE1 (102405140).
  Methanethiol => Hydrogen sulfide. Methanethiol + Oxygen + H2O <=> Hydrogen sulfide + Formaldehyde + Hydrogen peroxide (R01851, EC 1.8.3.4). Catalysed by methanethiol oxidase: SELENBP1 (102394024).
  Thiosulfate => Sulfite. Thiosulfate + Cyanide ion <=> Sulfite + Thiocyanate (R01931, EC 2.8.1.1). Catalysed by thiosulfate/3-mercaptopyruvate sulfurtransferase: MPST (102415676), TST (102416661).

[Compounds on the reference map, across all species]
Acetate; Succinate; 3'-Phosphoadenylyl sulfate; Adenosine 3',5'-bisphosphate; Sulfate; L-Serine; L-Methionine; Acetaldehyde; Sulfur; Sulfite; L-Cysteine; L-Homocysteine; Propanoate; Adenylyl sulfate; Taurine; L-Homoserine; Hydrogen sulfide; Thiosulfate; Methanethiol; Acrylic acid; Dimethyl sulfide; Propenoyl-CoA; O-Acetyl-L-serine; 3-Hydroxypropanoate; O-Succinyl-L-homoserine; 4-Methylthio-2-oxobutanoic acid; Trithionate; Tetrathionate; S-Methyl-L-methionine; 2-(Methylthio)ethanesulfonate; S,S-Dimethyl-beta-propiothetin; 3-(Methylthio)propanoate; Dimethyl sulfone; Dimethyl sulfoxide; Methanesulfonic acid; Alkanesulfonate; S-Sulfanylglutathione; Polysulfide; 3-(Methylthio)propanoyl-CoA; 3-(Methylthio)acryloyl-CoA; (2R)-2-Hydroxy-4-(methylsulfanyl)butanoate; (2R)-4-(Dimethylsulfaniumyl)-2-hydroxybutanoate; Protein-trisulfide; 3-Aminopropyl(dimethyl)sulfanium; 3-Dimethylsulfoniopropionaldehyde

[Related pathways]
  Glycine, serine and threonine metabolism; Cysteine and methionine metabolism; Propanoate metabolism
